# RNA biosynthesis > organelle machinery > RNA polymerase activities > plastid-encoded RNA polymerase (PEP) complex > essential co-factor components > component PAP4/FSD3

Organism: Cenchrus purpureus
Source: MapMan bin assignment (PLAZA 5.0)

Genes assigned to this bin (2):
- GWHGAORA053684
- GWHGAORA017431

Identifier: 15.6.1.2.2.4
Parent bin: RNA biosynthesis > organelle machinery > RNA polymerase activities > plastid-encoded RNA polymerase (PEP) complex > essential co-factor components
